Organism: Litoreibacter janthinus. Proteins placed by automatic annotation (unreviewed entries).

Member: L-erythrulose-1-phosphate isomerase (EC 5.3.1.33). Genes: tpiA (SAMN04488002_3024, A0A1I6HHK7)
  L-erythrulose 1-phosphate = D-erythrulose 4-phosphate [RHEA:49588]

Pathway: erythritol degradation (carbohydrate metabolism) in Litoreibacter janthinus.
